Hopanoid biosynthesis in Acetobacter oryzoeni

Class: Secondary metabolite biosynthesis. Proteins placed by automatic annotation (unreviewed entries).

Other members. Genes: shc (EOV40_001040, A0A5B9GI71), shc (EOV40_006100, A0A5B9GJE2)
